L-kynurenine degradation in Merops nubicus

Class: Amino-acid degradation. Proteins placed by automatic annotation (unreviewed entries).

Sub-pathway: kynurenate from L-kynurenine
Step 1 of 2: kynurenine--oxoglutarate transaminase (EC 2.6.1.7); cysteine-S-conjugate beta-lyase (EC 4.4.1.13); kynurenine--glyoxylate transaminase (EC 2.6.1.63). Genes: N331_07612 (A0A091QCQ7)
  L-kynurenine + 2-oxoglutarate = kynurenate + L-glutamate + H2O [RHEA:65560]
  an S-substituted L-cysteine + H2O = a thiol + pyruvate + NH4(+) [RHEA:18121]
  L-kynurenine + glyoxylate = kynurenate + glycine + H2O [RHEA:65896]
  3-hydroxy-L-kynurenine + glyoxylate = xanthurenate + glycine + H2O [RHEA:65900]
